Pyridoxal 5'-phosphate salvage in Coleophoma cylindrospora

Class: Cofactor metabolism. Proteins placed by automatic annotation (unreviewed entries).

Sub-pathway: pyridoxal 5'-phosphate from pyridoxine 5'-phosphate
Step 1 of 1: pyridoxal 5'-phosphate synthase (EC 1.4.3.5). Genes: BP6252_08843 (A0A3D8R707)
  pyridoxine 5'-phosphate + O2 = pyridoxal 5'-phosphate + H2O2 [RHEA:15149]
  pyridoxamine 5'-phosphate + O2 + H2O = pyridoxal 5'-phosphate + H2O2 + NH4(+) [RHEA:15817]
